Organism: Capsella rubella
Source: PlantRegMap
Method: promoter scan with the factor's binding motif, no further support

Genes with the motif in their promoter (382):
Carubv10006965m.g, Carubv10023608m.g, Carubv10014556m.g, Carubv10004883m.g, Carubv10007148m.g, Carubv10013635m.g, Carubv10019406m.g, Carubv10023173m.g, Carubv10001566m.g, Carubv10020889m.g, Carubv10026624m.g, Carubv10010536m.g, Carubv10022482m.g, Carubv10005299m.g, Carubv10003731m.g, Carubv10004387m.g, Carubv10014418m.g, Carubv10025883m.g, Carubv10001940m.g, Carubv10021196m.g, Carubv10018478m.g, Carubv10005479m.g, Carubv10026589m.g, Carubv10014763m.g, Carubv10023006m.g,
Carubv10025434m.g, Carubv10020865m.g, Carubv10022428m.g, Carubv10010242m.g, Carubv10022955m.g, Carubv10024407m.g, Carubv10008393m.g, Carubv10003963m.g, Carubv10012821m.g, Carubv10014113m.g, Carubv10005760m.g, Carubv10002992m.g, Carubv10013192m.g, Carubv10009881m.g, Carubv10024624m.g, Carubv10015248m.g, Carubv10002671m.g, Carubv10013551m.g, Carubv10024804m.g, Carubv10014060m.g, Carubv10027652m.g, Carubv10006157m.g, Carubv10001534m.g, Carubv10007341m.g, Carubv10012726m.g,
Carubv10005338m.g, Carubv10009378m.g, Carubv10014954m.g, Carubv10023109m.g, Carubv10020730m.g, Carubv10021431m.g, Carubv10000615m.g, Carubv10000236m.g, Carubv10014973m.g, Carubv10004977m.g, Carubv10003603m.g, Carubv10004059m.g, Carubv10021687m.g, Carubv10017931m.g, Carubv10000200m.g, Carubv10018712m.g, Carubv10025466m.g, Carubv10000361m.g, Carubv10015276m.g, Carubv10007074m.g, Carubv10018693m.g, Carubv10025755m.g, Carubv10003767m.g, Carubv10023802m.g, Carubv10017549m.g,
Carubv10004672m.g, Carubv10001196m.g, Carubv10018030m.g, Carubv10017641m.g, Carubv10018877m.g, Carubv10020723m.g, Carubv10007719m.g, Carubv10023762m.g, Carubv10011335m.g, Carubv10023507m.g, Carubv10017235m.g, Carubv10028343m.g, Carubv10024797m.g, Carubv10001241m.g, Carubv10014626m.g, Carubv10025663m.g, Carubv10028040m.g, Carubv10005497m.g, Carubv10010383m.g, Carubv10024002m.g, Carubv10011054m.g, Carubv10025440m.g, Carubv10012015m.g, Carubv10001591m.g, Carubv10009434m.g,
Carubv10005490m.g, Carubv10025265m.g, Carubv10018698m.g, Carubv10006809m.g, Carubv10013095m.g, Carubv10024104m.g, Carubv10004931m.g, Carubv10023771m.g, Carubv10007675m.g, Carubv10027848m.g, Carubv10027770m.g, Carubv10002285m.g, Carubv10016485m.g, Carubv10013776m.g, Carubv10007636m.g, Carubv10025203m.g, Carubv10016597m.g, Carubv10021800m.g, Carubv10022958m.g, Carubv10011676m.g, Carubv10003022m.g, Carubv10024897m.g, Carubv10027657m.g, Carubv10015271m.g, Carubv10024261m.g,
Carubv10000816m.g, Carubv10000995m.g, Carubv10001246m.g, Carubv10017727m.g, Carubv10003463m.g, Carubv10011963m.g, Carubv10005478m.g, Carubv10002957m.g, Carubv10026603m.g, Carubv10018131m.g, Carubv10007939m.g, Carubv10008779m.g, Carubv10026825m.g, Carubv10017474m.g, Carubv10002776m.g, Carubv10020554m.g, Carubv10000429m.g, Carubv10018114m.g, Carubv10015273m.g, Carubv10024940m.g, Carubv10003906m.g, Carubv10003486m.g, Carubv10016796m.g, Carubv10013359m.g, Carubv10021892m.g,
Carubv10028644m.g, Carubv10001888m.g, Carubv10025047m.g, Carubv10020893m.g, Carubv10005062m.g, Carubv10010268m.g, Carubv10003939m.g, Carubv10017004m.g, Carubv10025161m.g, Carubv10025634m.g, Carubv10027879m.g, Carubv10016634m.g, Carubv10026271m.g, Carubv10013171m.g, Carubv10019470m.g, Carubv10003654m.g, Carubv10024781m.g, Carubv10006605m.g, Carubv10023257m.g, Carubv10026853m.g, Carubv10008818m.g, Carubv10010576m.g, Carubv10015146m.g, Carubv10018262m.g, Carubv10002023m.g,
Carubv10017191m.g, Carubv10026386m.g, Carubv10005481m.g, Carubv10012719m.g, Carubv10009659m.g, Carubv10028471m.g, Carubv10001680m.g, Carubv10014584m.g, Carubv10026657m.g, Carubv10009334m.g, Carubv10020666m.g, Carubv10003434m.g, Carubv10019792m.g, Carubv10012311m.g, Carubv10015832m.g, Carubv10025385m.g, Carubv10015145m.g, Carubv10027755m.g, Carubv10018659m.g, Carubv10011139m.g, Carubv10000060m.g, Carubv10012172m.g, Carubv10018011m.g, Carubv10000047m.g, Carubv10016658m.g,
Carubv10023102m.g, Carubv10017662m.g, Carubv10020760m.g, Carubv10023160m.g, Carubv10018555m.g, Carubv10026384m.g, Carubv10023738m.g, Carubv10026733m.g, Carubv10019014m.g, Carubv10023096m.g, Carubv10021305m.g, Carubv10000460m.g, Carubv10001049m.g, Carubv10009385m.g, Carubv10014205m.g, Carubv10004875m.g, Carubv10004693m.g, Carubv10004609m.g, Carubv10013754m.g, Carubv10013500m.g, Carubv10009357m.g, Carubv10017987m.g, Carubv10018516m.g, Carubv10007588m.g, Carubv10018596m.g,
Carubv10008037m.g, Carubv10006471m.g, Carubv10021088m.g, Carubv10027826m.g, Carubv10028086m.g, Carubv10020856m.g, Carubv10024100m.g, Carubv10005442m.g, Carubv10024598m.g, Carubv10015083m.g, Carubv10001504m.g, Carubv10015897m.g, Carubv10021520m.g, Carubv10014413m.g, Carubv10005982m.g, Carubv10019372m.g, Carubv10015206m.g, Carubv10004207m.g, Carubv10021857m.g, Carubv10003220m.g, Carubv10028455m.g, Carubv10009373m.g, Carubv10002002m.g, Carubv10009663m.g, Carubv10012988m.g,
Carubv10013806m.g, Carubv10006315m.g, Carubv10016691m.g, Carubv10015040m.g, Carubv10017414m.g, Carubv10008842m.g, Carubv10016163m.g, Carubv10009901m.g, Carubv10001009m.g, Carubv10004104m.g, Carubv10025642m.g, Carubv10027953m.g, Carubv10004510m.g, Carubv10007766m.g, Carubv10006396m.g, Carubv10005575m.g, Carubv10005525m.g, Carubv10026910m.g, Carubv10017704m.g, Carubv10011795m.g, Carubv10017267m.g, Carubv10023995m.g, Carubv10024305m.g, Carubv10015319m.g, Carubv10001966m.g,
Carubv10013070m.g, Carubv10018481m.g, Carubv10009395m.g, Carubv10025327m.g, Carubv10024161m.g, Carubv10021029m.g, Carubv10017919m.g, Carubv10002110m.g, Carubv10004049m.g, Carubv10012345m.g, Carubv10002467m.g, Carubv10013068m.g, Carubv10021695m.g, Carubv10018473m.g, Carubv10018159m.g, Carubv10003085m.g, Carubv10015610m.g, Carubv10020842m.g, Carubv10005896m.g, Carubv10012312m.g, Carubv10001677m.g, Carubv10026467m.g, Carubv10003257m.g, Carubv10009315m.g, Carubv10014257m.g,
Carubv10014436m.g, Carubv10004845m.g, Carubv10021787m.g, Carubv10011821m.g, Carubv10003549m.g, Carubv10018995m.g, Carubv10027246m.g, Carubv10008016m.g, Carubv10006379m.g, Carubv10018680m.g, Carubv10005586m.g, Carubv10018099m.g, Carubv10002381m.g, Carubv10001929m.g, Carubv10005161m.g, Carubv10004548m.g, Carubv10017960m.g, Carubv10009451m.g, Carubv10023965m.g, Carubv10021918m.g, Carubv10018109m.g, Carubv10001934m.g, Carubv10001231m.g, Carubv10024416m.g, Carubv10018431m.g,
Carubv10002525m.g, Carubv10009361m.g, Carubv10005874m.g, Carubv10028224m.g, Carubv10015983m.g, Carubv10005173m.g, Carubv10004190m.g, Carubv10027885m.g, Carubv10017083m.g, Carubv10023506m.g, Carubv10025135m.g, Carubv10025923m.g, Carubv10016372m.g, Carubv10009117m.g, Carubv10019933m.g, Carubv10021940m.g, Carubv10020083m.g, Carubv10002813m.g, Carubv10005582m.g, Carubv10028112m.g, Carubv10010859m.g, Carubv10019443m.g, Carubv10008643m.g, Carubv10011704m.g, Carubv10027963m.g,
Carubv10003054m.g, Carubv10004962m.g, Carubv10016904m.g, Carubv10003277m.g, Carubv10008861m.g, Carubv10025669m.g, Carubv10026113m.g, Carubv10023884m.g, Carubv10015042m.g, Carubv10005278m.g, Carubv10027011m.g, Carubv10019531m.g, Carubv10021048m.g, Carubv10008271m.g, Carubv10011781m.g, Carubv10018638m.g, Carubv10016685m.g, Carubv10020403m.g, Carubv10023095m.g, Carubv10013352m.g, Carubv10000233m.g, Carubv10015969m.g, Carubv10028053m.g, Carubv10022414m.g, Carubv10007849m.g,
Carubv10008811m.g, Carubv10025245m.g, Carubv10016642m.g, Carubv10015955m.g, Carubv10008014m.g, Carubv10019359m.g, Carubv10002651m.g

Regulon: Carubv10020679m.g targets
